Solute transport > primary active transport > V-type ATPase complex > membrane V0 subcomplex
Hordeum vulgare, MapMan bin assignment (PLAZA 5.0)

Identifier: 24.1.1.1
Parent bin: Solute transport > primary active transport > V-type ATPase complex
Child terms with annotated genes: Solute transport > primary active transport > V-type ATPase complex > membrane V0 subcomplex > subunit a (3); Solute transport > primary active transport > V-type ATPase complex > membrane V0 subcomplex > subunit c (4); Solute transport > primary active transport > V-type ATPase complex > membrane V0 subcomplex > subunit d (1)

Solute transport > primary active transport > V-type ATPase complex > membrane V0 subcomplex > subunit a (3):
- Horvu_MOREX_4H01G350300
- Horvu_MOREX_3H01G539100
- Horvu_MOREX_2H01G681200

Solute transport > primary active transport > V-type ATPase complex > membrane V0 subcomplex > subunit c (4):
- Horvu_MOREX_1H01G013500
- Horvu_MOREX_3H01G314900
- Horvu_MOREX_4H01G131400
- Horvu_MOREX_5H01G201500

Solute transport > primary active transport > V-type ATPase complex > membrane V0 subcomplex > subunit d (1):
- Horvu_MOREX_3H01G303200
